Steroid hormone biosynthesis in unclassified Clostridiales 5 (metagenomic species pangenome msp_0311)
Subsystem of Gut microbiome atlas model msp_0311, a genome-scale metabolic model of unclassified Clostridiales 5 (metagenomic species pangenome msp_0311). It holds 4 reactions.
The model file names no subsystems; reactions are grouped by the subsystem or pathway that their identifiers have in BiGG, VMH, KEGG or MetaCyc, so a group may be only a fragment of its pathway.

reaction | equation | compartment | EC | gene rule | PMID
rxn03301: Cortolone:NAD+ oxidoreductase | NADH + H+ + Urocortisone => NAD + Cortolone | cytosol | 1.1.1.53 | - | -
rxn03304: Cortol:NAD+ oxidoreductase | NADH + H+ + Urocortisol => NAD + Cortol | cytosol | 1.1.1.53 | - | -
rxn03313: 3alpha,20alpha,21-Trihydroxy-5beta-pregnane-11-one:NAD+ | NADH + H+ + 5beta-Pregnane-3alpha,21-diol-11,20-dione => NAD + 3alpha,20alpha,21-Trihydroxy-5beta-pregnane-11-one | cytosol | 1.1.1.53 | - | -
rxn03316: Pregnanediol:NAD+ oxidoreductase | NADH + H+ + 3alpha-Hydroxy-5beta-pregnane-20-one => NAD + Diol | cytosol | 1.1.1.53 | - | -